EMBL GEMs Pseudacidovorax intermedius NS331: Lipopolysaccharide Biosynthesis / Recycling
Organism: Pseudacidovorax intermedius NS331
19 reactions and 17 genes.
The model file names no subsystems; reactions are grouped by the subsystem or pathway that their identifiers have in BiGG, VMH, KEGG or MetaCyc, so a group may be only a fragment of its pathway.

- D-Arabinose 5-phosphate + H2O + Phosphoenolpyruvate => 3-Deoxy-D-manno-octulosonate 8-phosphate + Phosphate in the cytosol. 3-deoxy -D-manno-octulosonic -acid 8-phosphate synthase (EC 2.5.1.55), encoded by WP_058644115.1.
- H2O + 3-Deoxy-D-manno-octulosonate 8-phosphate => 3-Deoxy-D-manno-2-octulosonate + Phosphate in the cytosol. 3-deoxy-manno-octulosonate-8-phosphatase (EC 3.1.3.45), encoded by WP_058642323.1.
- CTP + 3-Deoxy-D-manno-2-octulosonate => CMP-3-deoxy-D-manno-octulosonate + Diphosphate in the cytosol. 3-deoxy-manno-octulosonate cytidylyltransferase (EC 2.7.7.38), encoded by WP_082702336.1.
- CMP-3-deoxy-D-manno-octulosonate + 2,3,2'3'-Tetrakis(beta-hydroxymyristoyl)-D-glucosaminyl-1,6-beta-D-glucosamine 1,4'-bisphosphate => CMP + H+ + KDO-lipid IV(A) in the cytosol. 3-deoxy-D-manno-octulosonic acid transferase (EC 2.4.99.12), encoded by WP_082702150.1.
- CMP-3-deoxy-D-manno-octulosonate + KDO-lipid IV(A) => CMP + H+ + KDO(2)-lipid IV(A) in the cytosol. 3-deoxy-D-manno-octulosonic acid transferase (EC 2.4.99.13), encoded by WP_082702150.1.
- Dodecanoyl-ACP (n-C12:0ACP) + KDO(2)-lipid IV(A) => Acyl carrier protein + KDO(2)-lipid IV(A) with laurate in the cytosol. Endotoxin Synthesis (lauroyl transferase) (EC 2.3.1.241), encoded by WP_058644194.1 or WP_058644195.1.
- (R)-3-Hydroxytetradecanoyl-[acyl-carrier protein] + UDP-N-acetyl-D-glucosamine <=> Acyl carrier protein + UDP-3-O-(3-hydroxytetradecanoyl)-N-acetylglucosamine in the cytosol. UDP-N-acetylglucosamine acyltransferase (EC 2.3.1.129), encoded by WP_058641511.1 or (WP_017758944.1 and WP_058641511.1).
- H2O + UDP-3-O-(3-hydroxytetradecanoyl)-N-acetylglucosamine => Acetate + UDP-3-O-(3-hydroxytetradecanoyl)-D-glucosamine in the cytosol. UDP-3-O-acetylglucosamine deacetylase (EC 3.5.1.108), encoded by WP_058643167.1.
- (R)-3-Hydroxytetradecanoyl-[acyl-carrier protein] + UDP-3-O-(3-hydroxytetradecanoyl)-D-glucosamine => Acyl carrier protein + H+ + UDP-2,3-bis(3-hydroxytetradecanoyl)glucosamine in the cytosol. UDP-3-O-(3-hydroxymyristoyl)glucosamine acyltransferase (EC 2.3.1.191), encoded by WP_058641513.1 or WP_058641710.1.
- 2,3-Bis(3-hydroxytetradecanoyl)-beta-D-glucosaminyl 1-phosphate + UDP-2,3-bis(3-hydroxytetradecanoyl)glucosamine => H+ + Lipid A Disaccharide + UDP in the cytosol. Lipid A disaccaride synthase (EC 2.4.1.182), encoded by WP_058641510.1.
- ATP + Lipid A Disaccharide => ADP + H+ + 2,3,2'3'-Tetrakis(beta-hydroxymyristoyl)-D-glucosaminyl-1,6-beta-D-glucosamine 1,4'-bisphosphate in the cytosol. Tetraacyldisaccharide 4'kinase (EC 2.7.1.130), encoded by WP_058641481.1.
- H2O + UDP-2,3-bis(3-hydroxytetradecanoyl)glucosamine => 2 H+ + 2,3-Bis(3-hydroxytetradecanoyl)-beta-D-glucosaminyl 1-phosphate + UMP in the cytosol. UDP-sugar hydrolase (EC 3.6.1.54), encoded by WP_058640649.1 or WP_082702474.1.
- KDO(2)-lipid IV(A) with laurate + Myristoyl-ACP (n-C14:0ACP) => Acyl carrier protein + KDO(2)-lipid (A) in the cytosol. Endotoxin Synthesis (myristoyl transferase) (EC 2.3.1.243), encoded by WP_058644194.1.
- ATP [cytosol] + H2O [cytosol] + KDO(2)-lipid (A) [cytosol] => ADP [cytosol] + H+ [cytosol] + Phosphate [cytosol] + KDO(2)-lipid (A) [periplasm]. Lipid A transport via ABC system (periplasm), encoded by WP_058640767.1 or WP_058644155.1.
- ATP [cytosol] + H2O [cytosol] + KDO(2)-lipid (A) [periplasm] => ADP [cytosol] + H+ [cytosol] + Phosphate [cytosol] + KDO(2)-lipid (A) [extracellular space]. Lipid A transport via ABC system (periplasm to extracellular), no gene assigned.
- Cis-hexadec-9-enoyl-[acyl-carrier protein] (n-C16:1) + KDO(2)-lipid IV(A) => Acyl carrier protein + KDO(2)-lipid IV(A) with palmitoleoyl in the cytosol. Endotoxin Synthesis (palmitoleoyl ACP), encoded by WP_058644194.1.
- KDO(2)-lipid IV(A) with palmitoleoyl + Myristoyl-ACP (n-C14:0ACP) => Acyl carrier protein + Cold adapted KDO(2)-lipid (A) in the cytosol. Endotoxin Synthesis (myristoyl transferase), encoded by WP_058644194.1.
- ATP [cytosol] + H2O [cytosol] + Cold adapted KDO(2)-lipid (A) [cytosol] => ADP [cytosol] + H+ [cytosol] + Phosphate [cytosol] + Cold adapted KDO(2)-lipid (A) [periplasm]. Lipid (cold) A transport via ABC system (periplasm), encoded by WP_058640767.1.
- Cold adapted KDO(2)-lipid (A) [periplasm] => Cold adapted KDO(2)-lipid (A) [extracellular space]. Cold lipid A transport via vector (periplasm to extracellular), no gene assigned.

Genes: WP_058644194.1, WP_058644195.1, WP_082702336.1, WP_058642323.1, WP_058644115.1, WP_058640767.1, WP_058644155.1, WP_058641510.1, WP_082702150.1, WP_058641481.1, WP_058641513.1, WP_058641710.1, WP_058641511.1, WP_017758944.1, WP_058643167.1, WP_058640649.1, WP_082702474.1